One subsystem of 228230.4 (emmamglass/ProbioticsAndWomensHealth), a genome-scale metabolic model of Mycolicibacterium canariasense: 17 reactions and 34 genes.
The model file names no subsystems; reactions are grouped by the subsystem or pathway that their identifiers have in BiGG, VMH, KEGG or MetaCyc, so a group may be only a fragment of its pathway.
Identifiers like sen:SACE_4940 are KEGG genes, often of other species, which seem to stand in for this genome's matching genes.

1. D-Mannonate:NAD+ 5-oxidoreductase, EC 1.1.1.57
   D-Mannonate + NAD <=> D-Fructuronate + NADH + H+  (cytosol)
   Genes: sen:SACE_4940

2. GALU, EC 2.7.7.9
   UTP + Glucose-1-phosphate <=> PPi + UDP-glucose  (cytosol)
   Genes: myn:MyAD_21930 or dao:Desac_2149 or mgro:FZ046_00415

3. 2,3-cis-polyol(DPN) dehydrogenase (C3-5), EC 1.1.1.9
   Xylitol + NAD <=> NADH + H+ + D-Lyxulose  (cytosol)
   Genes: myn:MyAD_11330 or mva:Mvan_5590

4. Xylulokinase, EC 2.7.1.17
   D-Lyxulose + ATP <=> D-Xylulose5-phosphate + ADP + H+  (cytosol)
   Genes: mthn:4412656_00769 or mauu:NCTC10437_02466

5. L-ribulose-5-phosphate 4-epimerase, EC 5.1.3.4
   L-ribulose-5-phosphate <=> D-Xylulose5-phosphate  (cytosol)
   Genes: mgo:AFA91_30350

6. D-xylose aldose-ketose-isomerase, EC 5.3.1.5
   alpha-D-Xylose <=> D-Lyxulose  (cytosol)
   Genes: mauu:NCTC10437_05054

7. 2,5-dioxopentanoate:NADP+ 5-oxidoreductase, EC 1.2.1.26, 1.2.1.3
   2,5-Dioxopentanoate + H2O + NADP <=> NADPH + 2-Oxoglutarate + 2 H+  (cytosol)
   Genes: halj:G9465_10990 or myn:MyAD_01765 or mcb:Mycch_0750 or mdx:BTO20_32230 or myv:G155_01350 or aab:A4R43_30060 or mrh:MycrhN_0463 or myn:MyAD_23385 or cnc:CNE_BB1p05400 or sld:T261_0279

8. D-Altronate:NAD+ 3-oxidoreductase, EC 1.1.1.58
   D-Altronate + NAD <=> D-Tagaturonate + NADH + H+  (cytosol)
   Genes: sbu:SpiBuddy_3010

9. ATP:D-ribulose 5-phosphotransferase, EC 2.7.1.16
   alpha-D-Ribulose + ATP <=> ADP + H+ + D-Ribulose5-phosphate  (cytosol)
   Genes: mgo:AFA91_30355 or now:GBF35_07670

10. Atp:L-Xylulose 1-Phosphotransferase, EC 2.7.1.5
   L-Lyxulose + ATP <=> L-Xylulose 1-phosphate + ADP + H+  (cytosol)
   Genes: mdx:BTO20_33220

11. L-Lyxose Aldose-Ketose-Isomerase, EC 5.3.1.-
   L-Lyxulose <=> L-Lyxose  (cytosol)
   Genes: mgo:AFA91_02670

12. D-mannonate hydro-lyase, EC 4.2.1.8
   D-Mannonate => H2O + 2-keto-3-deoxygluconate  (cytosol)
   Genes: plap:EAO79_03910

13. 2-Dehydro-3-deoxy-D-gluconate:NAD+ 5-oxidoreductase, EC 1.1.1.125, 1.1.1.127
   2-keto-3-deoxygluconate + NAD <=> 2,5-Diketo-3-deoxy-D-gluconate + NADH + H+  (cytosol)
   Genes: sesp:BN6_19300 or lse:F1C12_17685 or now:GBF35_26585 or osg:BST96_14610 or msg:MSMEI_5069 or mjl:Mjls_4725

14. D-xylose:NADP+ 1-oxidoreductase, EC 1.1.1.179
   beta-D-Xylose + NADP <=> D-Xylonolactone + NADPH + H+  (cytosol)
   Genes: halr:EFA46_008190

15. D-xylose:NAD+ 1-oxidoreductase, EC 1.1.1.121
   NAD + beta-D-Xylose <=> NADH + H+ + D-Xylonolactone  (cytosol)
   Genes: halr:EFA46_008190

16. L-Arabinose aldose-ketose-isomerase, EC 5.3.1.4
   alpha-L-Arabinose <=> L-Ribulose  (cytosol)
   Genes: msm:MSMEG_1715

17. ATP:L-ribulose 5-phosphotransferase, EC 2.7.1.16
   L-Ribulose + ATP <=> L-ribulose-5-phosphate + ADP + H+  (cytosol)
   Genes: mgo:AFA91_30355

Genes: mthn:4412656_00769, mauu:NCTC10437_02466, sen:SACE_4940, sesp:BN6_19300, lse:F1C12_17685, now:GBF35_26585, osg:BST96_14610, msg:MSMEI_5069, mjl:Mjls_4725, myn:MyAD_21930, dao:Desac_2149, mgro:FZ046_00415, myn:MyAD_11330, mva:Mvan_5590, halj:G9465_10990, myn:MyAD_01765, mcb:Mycch_0750, mdx:BTO20_32230, myv:G155_01350, aab:A4R43_30060, mrh:MycrhN_0463, myn:MyAD_23385, cnc:CNE_BB1p05400, sld:T261_0279, mauu:NCTC10437_05054, sbu:SpiBuddy_3010, mgo:AFA91_30355, now:GBF35_07670, mdx:BTO20_33220, mgo:AFA91_02670, plap:EAO79_03910, mgo:AFA91_30350, halr:EFA46_008190, msm:MSMEG_1715

Subsystem: Pentose and glucuronate interconversions